# Carbon fixation in photosynthetic organisms - Mycoplasma aquilae
KEGG pathway maql00710
Organism: Mycoplasma aquilae (Prokaryotes > Bacteria > Mycoplasmatota > Mycoplasma)
Derived from the reference map by orthology, which does not show that the pathway is active here.
Only part of this genome's gene assignments is listed here.
Class: Metabolism > Energy metabolism

## Reactions
3-Phospho-D-glyceroyl phosphate => D-Glyceraldehyde 3-phosphate. D-Glyceraldehyde 3-phosphate + Orthophosphate + NAD+ <=> 3-Phospho-D-glyceroyl phosphate + NADH + H+ (R01061, EC 1.2.1.12). Catalysed by glyceraldehyde 3-phosphate dehydrogenase (phosphorylating): gap (ACM0IS_01585).
D-Glyceraldehyde 3-phosphate <=> Glycerone phosphate (R01015, EC 5.3.1.1). Catalysed by triosephosphate isomerase (TIM): tpiA (ACM0IS_02865).
D-Glyceraldehyde 3-phosphate + Glycerone phosphate => D-Fructose 1,6-bisphosphate. D-Fructose 1,6-bisphosphate <=> Glycerone phosphate + D-Glyceraldehyde 3-phosphate (R01068, EC 4.1.2.13). Catalysed by fructose-bisphosphate aldolase, class II: fba (ACM0IS_03185).
D-Erythrose 4-phosphate + Glycerone phosphate => Sedoheptulose 1,7-bisphosphate. Sedoheptulose 1,7-bisphosphate <=> Glycerone phosphate + D-Erythrose 4-phosphate (R01829, EC 4.1.2.13). Catalysed by fructose-bisphosphate aldolase, class II: fba.
D-Ribose 5-phosphate <=> D-Ribulose 5-phosphate (R01056, EC 5.3.1.6). Catalysed by ribose 5-phosphate isomerase B: ACM0IS_03015.
